Teichoic acid biosynthesis - Methylobacterium terrae
KEGG pathway mtea00552
Organism: Methylobacterium terrae (Prokaryotes > Bacteria > Alphaproteobacteria > Methylobacterium)
Projected from a reference pathway through KEGG orthologs, so not all of it need apply to this organism.
Class: Metabolism > Glycan biosynthesis and metabolism

Teichoic acids (TAs) are a class of cell surface glycopolymers found in the cell wall of Gram-positive bacteria. They are anionic polymers consisting of glycerol phosphate (GroP) or ribitol phosphate (RboP) repeat units linked by phosphodiester bonds. There are two types of teichoic acids: wall teichoic acid (WTA), which is attached to peptidoglycan by a disaccharide linkage unit, and lipoteichoic acid (LTA), which is attached to the plasma membrane by the Glc-DAG anchor. The repat units of both WTA and LTA may further be modified by glycosyl residues and/or D-alanine esters, generating structural variations.

Reactions
di-trans,poly-cis-Undecaprenyl diphosphate => di-trans,poly-cis-Undecaprenyl phosphate. di-trans,poly-cis-Undecaprenyl diphosphate + H2O <=> di-trans,poly-cis-Undecaprenyl phosphate + Orthophosphate (R05627, EC 3.6.1.27). Catalysed by undecaprenyl-diphosphatase: DK419_18460.
N-Acetyl-alpha-D-glucosaminyl-diphospho-ditrans,octacis-undecaprenol + UDP-N-acetyl-D-mannosamine => N-Acetyl-beta-D-mannosaminyl-(1->4)-N-acetyl-alpha-D-glucosaminyl-diphospho-ditrans,octacis-undecaprenol. UDP-N-acetyl-D-mannosamine + N-Acetyl-alpha-D-glucosaminyl-diphospho-ditrans,octacis-undecaprenol <=> N-Acetyl-beta-D-mannosaminyl-(1->4)-N-acetyl-alpha-D-glucosaminyl-diphospho-ditrans,octacis-undecaprenol + UDP (R06129, EC 2.4.1.187). Catalysed by N-acetylglucosaminyldiphosphoundecaprenol N-acetyl-beta-D-mannosaminyltransferase: DK419_23260.
